# CA14
Organism: Homo sapiens
Evidence: text mining, prediction, high-throughput screens or automatic expansion of pathway diagrams; not curated as such by hand
Identifier: Q9ULX7
Protein name: Carbonic anhydrase 14

Text-mined or predicted regulation:
Transcription factors without a cited paper, each regulates transcription of CA14: CTCF, E2F1, EGR1, GATA2, GATA3, MITF, TFAP2C [PAZAR, DoRothEA confidence D]

Intercellular roles and location: cell surface, cell surface enzyme, plasma membrane transmembrane, receptor, transmembrane, transmembrane predicted